A KEGG organism pathway
Organism: Cellulomonas flavigena (Prokaryotes > Bacteria > Actinomycetota > Cellulomonas)
Projected from a reference pathway through KEGG orthologs, so not all of it need apply to this organism.

Genes
* Cfla_2626: DNA-directed RNA polymerase, alpha subunit [K03040; EC 2.7.7.6]
* Cfla_2667: DNA-directed RNA polymerase, beta subunit [K03043; EC 2.7.7.6]
* Cfla_2666: DNA-directed RNA polymerase, beta' subunit [K03046; EC 2.7.7.6]
* Cfla_1851: DNA-directed RNA polymerase, omega subunit [K03060; EC 2.7.7.6]

The pathway described above: RNA polymerase - Cellulomonas flavigena
KEGG pathway cfl03020
Class: Genetic Information Processing > Transcription
